A KEGG organism pathway
Organism: Neptunomonas japonica (Prokaryotes > Bacteria > other Gammaproteobacteria > Neptunomonas)
Derived from the reference map by orthology, which does not show that the pathway is active here.
Only part of this genome's gene assignments is listed here.

Reaction sequence 1
1. UDP-glucose => UDP-glucuronate. UDP-glucose + H2O + 2 NAD+ <=> UDP-glucuronate + 2 NADH + 2 H+ (R00286, EC 1.1.1.22). Catalysed by UDPglucose 6-dehydrogenase: NEJAP_0906, NEJAP_0923.
2. UDP-glucuronate <=> UDP-D-galacturonate (R01385, EC 5.1.3.6). Catalysed by UDP-glucuronate 4-epimerase: NEJAP_3344.

Further reactions
* D-Glucuronolactone <=> D-Glucarate. D-Glucuronolactone + NAD+ + 2 H2O <=> D-Glucarate + NADH + H+ (R02957, EC 1.2.1.3). Catalysed by aldehyde dehydrogenase (NAD+): NEJAP_1805, NEJAP_2452.
* 2,5-Dioxopentanoate <=> 2-Oxoglutarate. 2,5-Dioxopentanoate + NADP+ + H2O <=> 2-Oxoglutarate + NADPH + H+ (R00264, EC 1.2.1.3). Catalysed by aldehyde dehydrogenase (NAD+): NEJAP_1805, NEJAP_2452.

Name of this pathway: Ascorbate and aldarate metabolism - Neptunomonas japonica
KEGG pathway njp00053
Class: Metabolism > Carbohydrate metabolism

Modules complete in this genome
* UDP-GlcA/GalA biosynthesis, UDP-Glc => UDP-GlcA => UDP-GalA (M00999)
